# Inositol phosphate metabolism - Pragia fontium
KEGG pathway pfq00562
Organism: Pragia fontium (Prokaryotes > Bacteria > Enterobacteria > Pragia)
Projected from a reference pathway through KEGG orthologs, so not all of it need apply to this organism.
Class: Metabolism > Carbohydrate metabolism

[Reactions]
1D-myo-Inositol 3-phosphate => myo-Inositol. 1D-myo-Inositol 3-phosphate + H2O <=> myo-Inositol + Orthophosphate (R01187, EC 3.1.3.25). Catalysed by myo-inositol-1(or 4)-monophosphatase: QQ39_13695.
Inositol 1-phosphate => myo-Inositol. Inositol 1-phosphate + H2O <=> myo-Inositol + Orthophosphate (R01185, EC 3.1.3.25). Catalysed by myo-inositol-1(or 4)-monophosphatase: QQ39_13695.
myo-Inositol <=> 2,4,6/3,5-Pentahydroxycyclohexanone. myo-Inositol + NAD+ <=> 2,4,6/3,5-Pentahydroxycyclohexanone + NADH + H+ (R01183, EC 1.1.1.18). Catalysed by myo-inositol 2-dehydrogenase / D-chiro-inositol 1-dehydrogenase: QQ39_01170.
2,4,6/3,5-Pentahydroxycyclohexanone <=> 3D-3,5/4-Trihydroxycyclohexane-1,2-dione. 2,4,6/3,5-Pentahydroxycyclohexanone <=> 3D-3,5/4-Trihydroxycyclohexane-1,2-dione + H2O (R02782, EC 4.2.1.44). Catalysed by inosose dehydratase: QQ39_01140.
3D-3,5/4-Trihydroxycyclohexane-1,2-dione => 5-Deoxy-D-glucuronate. 3D-3,5/4-Trihydroxycyclohexane-1,2-dione + H2O <=> 5-Deoxy-D-glucuronate (R08603, EC 3.7.1.22). Catalysed by 3D-(3,5/4)-trihydroxycyclohexane-1,2-dione acylhydrolase (decyclizing): QQ39_01175.
5-Deoxy-D-glucuronate <=> 2-Deoxy-5-keto-D-gluconic acid (R08503, EC 5.3.1.30). Catalysed by 5-deoxy-glucuronate isomerase: QQ39_01135.
2-Deoxy-5-keto-D-gluconic acid => 2-Deoxy-5-keto-D-gluconic acid 6-phosphate. 2-Deoxy-5-keto-D-gluconic acid + ATP <=> 2-Deoxy-5-keto-D-gluconic acid 6-phosphate + ADP (R05661, EC 2.7.1.92). Catalysed by 5-dehydro-2-deoxygluconokinase: QQ39_01145.
3-Oxopropanoate => Acetyl-CoA. 3-Oxopropanoate + CoA + NAD+ <=> Acetyl-CoA + CO2 + NADH + H+ (R00705, EC 1.2.1.18, 1.2.1.27). Catalysed by malonate-semialdehyde dehydrogenase (acetylating) / methylmalonate-semialdehyde dehydrogenase: QQ39_01180.
3-Oxopropanoate => Acetyl-CoA. 3-Oxopropanoate + CoA + NADP+ <=> Acetyl-CoA + CO2 + NADPH + H+ (R00706, EC 1.2.1.18). Catalysed by malonate-semialdehyde dehydrogenase (acetylating) / methylmalonate-semialdehyde dehydrogenase: QQ39_01180.
Glycerone phosphate => D-Glyceraldehyde 3-phosphate. D-Glyceraldehyde 3-phosphate <=> Glycerone phosphate (R01015, EC 5.3.1.1). Catalysed by triosephosphate isomerase (TIM): QQ39_16940.
myo-Inositol 4-phosphate => myo-Inositol. myo-Inositol 4-phosphate + H2O <=> myo-Inositol + Orthophosphate (R01186, EC 3.1.3.25). Catalysed by myo-inositol-1(or 4)-monophosphatase: QQ39_13695.
1D-chiro-Inositol <=> 1-Keto-D-chiro-inositol. 1D-chiro-Inositol + NAD+ <=> 1-Keto-D-chiro-inositol + NADH + H+ (R09951, EC 1.1.1.369). Catalysed by myo-inositol 2-dehydrogenase / D-chiro-inositol 1-dehydrogenase: QQ39_01170.
